Organism: Brachypodium distachyon
Source: MapMan bin assignment (PLAZA 5.0)

Genes assigned to this bin (1):
- LOC100824522 (protein SLOW WALKER 1)

MapMan bin: Protein biosynthesis > ribosome biogenesis > small ribosomal subunit (SSU) > SSU processome > pre-40S ribosomal subunit nuclear assembly > UtpA module > assembly factor (SWA1)
Identifier: 17.1.3.2.1.2.3
Parent bin: Protein biosynthesis > ribosome biogenesis > small ribosomal subunit (SSU) > SSU processome > pre-40S ribosomal subunit nuclear assembly > UtpA module
